Organism: Xylophilus ampelinus. Proteins placed by automatic annotation (unreviewed entries).

Sub-pathway: (R)-pantoate from 3-methyl-2-oxobutanoate
Step 1 of 2: 3-methyl-2-oxobutanoate hydroxymethyltransferase (EC 2.1.2.11). Genes: panB (DFQ15_12222, A0A318SQW0)
  (6R)-5,10-methylene-5,6,7,8-tetrahydrofolate + 3-methyl-2-oxobutanoate + H2O = 2-dehydropantoate + (6S)-5,6,7,8-tetrahydrofolate [RHEA:11824]

Sub-pathway: beta-alanine from L-aspartate
Step 1 of 1: aspartate 1-decarboxylase (EC 4.1.1.11). Genes: panD (DFQ15_12223, A0A318SFA4)
  L-aspartate + H(+) = beta-alanine + CO2 [RHEA:19497]

Sub-pathway: (R)-pantothenate from (R)-pantoate and beta-alanine
Step 1 of 1: pantoate--beta-alanine ligase (AMP-forming) (EC 6.3.2.1). Genes: panC (DFQ15_11867, A0A318SJM4)
  (R)-pantoate + beta-alanine + ATP = (R)-pantothenate + AMP + diphosphate + H(+) [RHEA:10912]

Pathway: (R)-pantothenate biosynthesis (cofactor biosynthesis) in Xylophilus ampelinus.
